L-serine biosynthesis in Henningerozyma blattae CBS 6284

Class: Amino-acid biosynthesis. Proteins placed by automatic annotation (unreviewed entries).

Sub-pathway: L-serine from 3-phospho-D-glycerate
Step 1 of 3: phosphoglycerate dehydrogenase (EC 1.1.1.95); 2-oxoglutarate reductase (EC 1.1.1.399). Genes: TBLA0F01940 (TBLA_0F01940, I2H5T4)
  (2R)-3-phosphoglycerate + NAD(+) = 3-phosphooxypyruvate + NADH + H(+) [RHEA:12641]
  (R)-2-hydroxyglutarate + NAD(+) = 2-oxoglutarate + NADH + H(+) [RHEA:49612]
Step 2 of 3: phosphoserine transaminase (EC 2.6.1.52). Genes: TBLA0A09770 (TBLA_0A09770, I2GXA8)
  O-phospho-L-serine + 2-oxoglutarate = 3-phosphooxypyruvate + L-glutamate [RHEA:14329]
  4-(phosphooxy)-L-threonine + 2-oxoglutarate = (R)-3-hydroxy-2-oxo-4-phosphooxybutanoate + L-glutamate [RHEA:16573]

Not placed at a step:
Other members. Genes: TBLA0B07560 (TBLA_0B07560, I2GZM1)
